Benzoate degradation in unclassified Alistipes (metagenomic species pangenome msp_1083)
Subsystem of Gut microbiome atlas model msp_1083, a genome-scale metabolic model of unclassified Alistipes (metagenomic species pangenome msp_1083). It holds 5 reactions.
The model file names no subsystems; reactions are grouped by the subsystem or pathway that their identifiers have in BiGG, VMH, KEGG or MetaCyc, so a group may be only a fragment of its pathway.

reaction | equation | compartment | EC | gene rule | PMID
rxn02483: 4-Carboxymuconolactone carboxy-lyase | H+ + 4-Carboxymuconolactone <-> CO2 + 3-oxoadipate-enol-lactone | cytosol | 4.1.1.44 | - | -
rxn02144: 4-Carboxymethylbut-3-en-4-olide enol-lactonohydrolase | H2O + 3-oxoadipate-enol-lactone -> H+ + 3-Oxoadipate | cytosol | 3.1.1.24 | - | -
rxn02981: 2-Hydroxy-2-hydropyrone-4,6-dicarboxylate:NAD+ 6-oxidoreductase | NAD + 2-Hydroxy-2-hydropyrone-4,6-dicarboxylate -> NADH + H+ + 2-Pyrone-4,6-dicarboxylate | cytosol | 1.2.1.45 | - | -
rxn02982: 2-Hydroxy-2-hydropyrone-4,6-dicarboxylate:NADP+ 6-oxidoreductase | NADP + 2-Hydroxy-2-hydropyrone-4,6-dicarboxylate <-> NADPH + H+ + 2-Pyrone-4,6-dicarboxylate | cytosol | 1.2.1.45 | - | -
rxn03864 | NADH + H+ + 2-Oxocyclohexane-1-carbonyl-CoA -> NAD + 2-Hydroxycyclohexane-1-carboxyl-CoA | cytosol | 1.1.1.- | - | -